Organism: Macaca mulatta

Receptors in cell-cell communication lists:
MMP14: listed by ConnectomeDB2025; inferred from the human pair; PMID 25304424

Ligand: LUM